# Amino acid metabolism > amino acid degradation > lysine > bifunctional lysine ketoglutarate reductase and saccharopine dehydrogenase

Organism: Spirodela polyrhiza
Source: MapMan bin assignment (MapMan store resource 545)

Genes assigned to this bin (1):
- spipo2g0033500

Identifier: 4.6.4.1
Parent bin: Amino acid metabolism > amino acid degradation > lysine
